Protein biosynthesis > aminoacyl-tRNA synthetase activities > valine-tRNA ligase
Cyanidioschyzon merolae, MapMan bin assignment (Mercator4 X4, Ensembl Plants 39)

Identifier: 17.2.22
Parent bin: Protein biosynthesis > aminoacyl-tRNA synthetase activities

Genes assigned to this bin (2):
- CMT275C
- CYME_CMP345C (valine--tRNA ligase, cytoplasmic)
